Oxidative phosphorylation in Actinoplanes italicus

Class: Energy metabolism. Proteins placed by automatic annotation (unreviewed entries).

Member: cytochrome-c oxidase (EC 7.1.1.9). Genes: CLV67_118122 (A0A2T0K1X4), CLV67_10924 (A0A2T0KA81), CLV67_101223 (A0A2T0KP42)
  4 Fe(II)-[cytochrome c] + O2 + 8 H(+)(in) = 4 Fe(III)-[cytochrome c] + 2 H2O + 4 H(+)(out) [RHEA:11436]
